Hypericibacter-adhaerens (paromita98/RECONSTRUCTION-OF-GENOME-SCALE-METABOLIC-MODEL): noradrenaline and adrenaline degradation
Organism: Hypericibacter adhaerens
69 reactions and 41 genes.

reaction | equation | compartment | EC | gene rule | PMID
rxn00196_c0: 2,5-dioxopentanoate:NADP+ 5-oxidoreductase | H2O + NADP + 2,5-Dioxopentanoate <=> 2 H+ + 2-Oxoglutarate + NADPH | cytosol | 1.2.1.3, 1.1.1.70 | NZ_CP042582_1_1089426_1090826 or NZ_CP042582_1_1453657_1452206 or NZ_CP042582_1_1991467_1992936 or NZ_CP042582_1_2425901_2427379 or NZ_CP042582_1_2951513_2950020 or NZ_CP042582_1_2965611_2967056 or NZ_CP042582_1_3060313_3058838 or NZ_CP042582_1_3361467_3360052 or NZ_CP042582_1_4032041_4030596 or NZ_CP042582_1_4076537_4075089 or NZ_CP042582_1_4664060_4662630 or NZ_CP042582_1_5062101_5063570 or NZ_CP042582_1_5118402_5119871 or NZ_CP042582_1_5321952_5320549 or NZ_CP042582_1_5355824_5357293 or NZ_CP042582_1_714560_713142 or NZ_CP042582_1_716219_714801 or NZ_CP042582_1_722173_720722 or NZ_CP042582_1_957143_958567 | -
rxn00543_c0: Ethanol:NAD+ oxidoreductase | NAD + Ethanol <=> H+ + NADH + Acetaldehyde | cytosol | 1.1.1.1 | NZ_CP042582_1_1403109_1404215 | -
rxn00506_c0: Acetaldehyde:NAD+ oxidoreductase | H2O + NAD + Acetaldehyde => 2 H+ + NADH + Acetate | cytosol | 1.2.1.5 | NZ_CP042582_1_1089426_1090826 or NZ_CP042582_1_1453657_1452206 or NZ_CP042582_1_1991479_1992948 or NZ_CP042582_1_2425901_2427379 or NZ_CP042582_1_2951513_2950020 or NZ_CP042582_1_2965782_2967065 or NZ_CP042582_1_3060313_3058838 or NZ_CP042582_1_3361473_3360076 or NZ_CP042582_1_4032050_4030602 or NZ_CP042582_1_4076537_4075089 or NZ_CP042582_1_5062101_5063570 or NZ_CP042582_1_5118414_5119880 or NZ_CP042582_1_5355824_5357293 or NZ_CP042582_1_714560_713142 or NZ_CP042582_1_716219_714801 or NZ_CP042582_1_722167_720719 or NZ_CP042582_1_957101_958552 | -
rxn00596_c0: S-Adenosyl-L-methionine:catechol O-methyltransferase | S-Adenosyl-L-methionine + Catechol <=> H+ + S-Adenosyl-homocysteine + Guaiacol | cytosol | 2.1.1.6 | - | -
rxn01837_c0: S-Adenosyl-L-methionine:phenylethanolamine N-methyltransferase | S-Adenosyl-L-methionine + Arterenol <=> H+ + S-Adenosyl-homocysteine + L-Adrenaline | cytosol | 2.1.1.28 | - | -
rxn01838_c0: S-Adenosyl-L-methionine:catechol O-methyltransferase | S-Adenosyl-L-methionine + Arterenol <=> H+ + S-Adenosyl-homocysteine + L-Normetanephrine | cytosol | 2.1.1.6 | - | -
rxn02088_c0: S-Adenosyl-L-methionine:catechol O-methyltransferase | S-Adenosyl-L-methionine + L-Adrenaline <=> H+ + S-Adenosyl-homocysteine + L-Metanephrine | cytosol | 2.1.1.6 | - | -
rxn02367_c0: S-Adenosyl-L-methionine:catechol O-methyltransferase | S-Adenosyl-L-methionine + Homoprotocatechuate <=> H+ + S-Adenosyl-homocysteine + Homovanillate | cytosol | 2.1.1.6 | - | -
rxn02833_c0: S-Adenosyl-L-methionine:phenylethanolamine N-methyltransferase | S-Adenosyl-L-methionine + Phenylethanolamine <=> H+ + S-Adenosyl-homocysteine + N-Methylphenylethanolamine | cytosol | 2.1.1.28 | - | -
rxn02994_c0: S-Adenosyl-L-methionine:catechol O-methyltransferase | S-Adenosyl-L-methionine + Dopamine <=> H+ + S-Adenosyl-homocysteine + 3-Methoxytyramine | cytosol | 2.1.1.6 | - | -
rxn03258_c0: S-adenosyl-L-methionine:2-Hydroxyestrone O-methyltransferase | S-Adenosyl-L-methionine + 2-Hydroxyestrone <=> H+ + S-Adenosyl-homocysteine + 2-Methoxyestrone | cytosol | 2.1.1.6 | - | -
rxn03260_c0: rxn03260 | S-Adenosyl-L-methionine + 2-OH-Estradiol <=> H+ + S-Adenosyl-homocysteine + 2-Methoxyestradiol-17beta | cytosol | 2.1.1.6 | - | -
rxn03334_c0: S-Adenosyl-L-methionine:catechol O-methyltransferase | S-Adenosyl-L-methionine + 3,4-Dihydroxyphenylethyleneglycol <=> H+ + S-Adenosyl-homocysteine + 3-Methoxy-4-hydroxyphenylethyleneglycol | cytosol | 2.1.1.6 | - | -
rxn03339_c0: S-Adenosyl-L-methionine:catechol O-methyltransferase | S-Adenosyl-L-methionine + Dihydroxymandelic acid <=> H+ + S-Adenosyl-homocysteine + Vanillylmandelic acid | cytosol | 2.1.1.6 | - | -
rxn03343_c0: 3-Methoxy-4-hydroxyphenylglycolaldehyde:NAD+ oxidoreductase | H2O + NAD + 3-Methoxy-4-hydroxyphenylglycolaldehyde <=> 2 H+ + NADH + Vanillylmandelic acid | cytosol | 1.2.1.5 | NZ_CP042582_1_1089426_1090826 or NZ_CP042582_1_1453657_1452206 or NZ_CP042582_1_1991479_1992948 or NZ_CP042582_1_2425901_2427379 or NZ_CP042582_1_2951513_2950020 or NZ_CP042582_1_2965782_2967065 or NZ_CP042582_1_3060313_3058838 or NZ_CP042582_1_3361473_3360076 or NZ_CP042582_1_4032050_4030602 or NZ_CP042582_1_4076537_4075089 or NZ_CP042582_1_5062101_5063570 or NZ_CP042582_1_5118414_5119880 or NZ_CP042582_1_5355824_5357293 or NZ_CP042582_1_714560_713142 or NZ_CP042582_1_716219_714801 or NZ_CP042582_1_722167_720719 or NZ_CP042582_1_957101_958552 | -
rxn03342_c0: 3-Methoxytyramine:oxygen oxidoreductase (deaminating) (copper-containing) | H2O + O2 + 3-Methoxytyramine => H2O2 + NH3 + 3-Methoxy-4-hydroxyphenylacetaldehyde | cytosol | 1.4.3.4, 1.4.3.9 | - | -
rxn03346_c0: L-Metanephrine:oxygen oxidoreductase (deaminating) (flavin-containing) | H2O + O2 + L-Metanephrine => H2O2 + Methanamine + 3-Methoxy-4-hydroxyphenylglycolaldehyde | cytosol | 1.4.3.4, 1.4.3.9 | - | -
rxn03345_c0: L-Normetanephrine:oxygen oxidoreductase (deaminating) (copper-containing) | H2O + O2 + L-Normetanephrine => H2O2 + NH3 + 3-Methoxy-4-hydroxyphenylglycolaldehyde | cytosol | 1.4.3.4, 1.4.3.9 | - | -
rxn02087_c0: 4-[(1R)-1-Hydroxy-2-(methylamino)ethyl]-1,2-benzenediol:oxygen oxidoreductase(deaminating)(flavin-containing) | H2O + O2 + L-Adrenaline => H2O2 + Methanamine + 3,4-Dihydroxymandelaldehyde | cytosol | 1.4.3.4, 1.4.3.9 | - | -
rxn03333_c0: 3,4-Dihydroxyphenylethyleneglycol:NAD+ oxidoreductase | NAD + 3,4-Dihydroxyphenylethyleneglycol <=> H+ + NADH + 3,4-Dihydroxymandelaldehyde | cytosol | 1.1.1.1 | NZ_CP042582_1_1403109_1404215 | -
rxn03335_c0: 3,4-Dihydroxymandelaldehyde:NAD+ oxidoreductase | H2O + NAD + 3,4-Dihydroxymandelaldehyde <=> 2 H+ + NADH + Dihydroxymandelic acid | cytosol | 1.2.1.5 | NZ_CP042582_1_1089426_1090826 or NZ_CP042582_1_1453657_1452206 or NZ_CP042582_1_1991479_1992948 or NZ_CP042582_1_2425901_2427379 or NZ_CP042582_1_2951513_2950020 or NZ_CP042582_1_2965782_2967065 or NZ_CP042582_1_3060313_3058838 or NZ_CP042582_1_3361473_3360076 or NZ_CP042582_1_4032050_4030602 or NZ_CP042582_1_4076537_4075089 or NZ_CP042582_1_5062101_5063570 or NZ_CP042582_1_5118414_5119880 or NZ_CP042582_1_5355824_5357293 or NZ_CP042582_1_714560_713142 or NZ_CP042582_1_716219_714801 or NZ_CP042582_1_722167_720719 or NZ_CP042582_1_957101_958552 | -
rxn00653_c0: 3-aminopropanal:NAD+ oxidoreductase | 2 H+ + NADH + beta-Alanine <=> H2O + NAD + 3-Aminopropanal | cytosol | 1.2.1.5 | NZ_CP042582_1_1089426_1090826 or NZ_CP042582_1_1453657_1452206 or NZ_CP042582_1_1991479_1992948 or NZ_CP042582_1_2425901_2427379 or NZ_CP042582_1_2951513_2950020 or NZ_CP042582_1_2965602_2967047 or NZ_CP042582_1_3060313_3058838 or NZ_CP042582_1_3361473_3360076 or NZ_CP042582_1_4032050_4030602 or NZ_CP042582_1_4076537_4075089 or NZ_CP042582_1_5062101_5063570 or NZ_CP042582_1_5118402_5119871 or NZ_CP042582_1_5355824_5357293 or NZ_CP042582_1_714560_713142 or NZ_CP042582_1_716219_714801 or NZ_CP042582_1_722167_720719 or NZ_CP042582_1_957101_958552 | -
rxn00763_c0: Glycerol:NAD+ oxidoreductase | NAD + Glycerol <=> H+ + NADH + D-Glyceraldehyde | cytosol | 1.1.1.21, 1.1.1.139 | NZ_CP042582_1_1403109_1404215 or NZ_CP042582_1_4538686_4539510 or NZ_CP042582_1_4682220_4681402 | -
rxn01286_c0: D-Glyceraldehyde:NAD+ oxidoreductase | H2O + NAD + D-Glyceraldehyde => 2 H+ + NADH + Glycerate | cytosol | 1.2.1.3, 1.1.1.70 | NZ_CP042582_1_1089426_1090826 or NZ_CP042582_1_1453657_1452206 or NZ_CP042582_1_1991488_1992942 or NZ_CP042582_1_2425901_2427379 or NZ_CP042582_1_2951513_2950020 or NZ_CP042582_1_2965602_2967047 or NZ_CP042582_1_3060313_3058838 or NZ_CP042582_1_3361467_3360052 or NZ_CP042582_1_4032050_4030602 or NZ_CP042582_1_4076537_4075089 or NZ_CP042582_1_5062143_5063585 or NZ_CP042582_1_5118402_5119871 or NZ_CP042582_1_5355824_5357293 or NZ_CP042582_1_714560_713142 or NZ_CP042582_1_716219_714801 or NZ_CP042582_1_722218_720725 or NZ_CP042582_1_957143_958567 | -
rxn01459_c0: 4-Aminobutyraldehyde:NAD+ oxidoreductase | H2O + NADP + 4-Aminobutanal => 2 H+ + NADPH + GABA | cytosol | 1.2.1.3, 1.1.1.70 | NZ_CP042582_1_1089426_1090826 or NZ_CP042582_1_1453657_1452206 or NZ_CP042582_1_1991488_1992942 or NZ_CP042582_1_2425901_2427379 or NZ_CP042582_1_2951513_2950020 or NZ_CP042582_1_2965602_2967047 or NZ_CP042582_1_3060313_3058838 or NZ_CP042582_1_3361467_3360052 or NZ_CP042582_1_4032050_4030602 or NZ_CP042582_1_4076537_4075089 or NZ_CP042582_1_5062143_5063585 or NZ_CP042582_1_5118402_5119871 or NZ_CP042582_1_5355824_5357293 or NZ_CP042582_1_714560_713142 or NZ_CP042582_1_716219_714801 or NZ_CP042582_1_722218_720725 or NZ_CP042582_1_957143_958567 | -
rxn01530_c0: Retinol:NAD+ oxidoreductase | NAD + Retinol <=> H+ + NADH + Retinal | cytosol | 1.1.1.1 | NZ_CP042582_1_1403109_1404215 | -
rxn01564_c0: Tryptamine:oxygen oxidoreductase(deaminating)(flavin-containing) | H2O + O2 + Tryptamine => H2O2 + NH3 + Indoleacetaldehyde | cytosol | 1.4.3.4, 1.4.3.9 | - | -
rxn01937_c0: Indole-3-acetaldehyde:NAD+ oxidoreductase | H2O + NAD + Indoleacetaldehyde <=> 2 H+ + NADH + Indoleacetate | cytosol | 1.2.1.3, 1.1.1.70 | NZ_CP042582_1_1089426_1090826 or NZ_CP042582_1_1453657_1452206 or NZ_CP042582_1_1991488_1992942 or NZ_CP042582_1_2425901_2427379 or NZ_CP042582_1_2951513_2950020 or NZ_CP042582_1_2965602_2967047 or NZ_CP042582_1_3060313_3058838 or NZ_CP042582_1_3361467_3360052 or NZ_CP042582_1_4032050_4030602 or NZ_CP042582_1_4076537_4075089 or NZ_CP042582_1_5062143_5063585 or NZ_CP042582_1_5118402_5119871 or NZ_CP042582_1_5355824_5357293 or NZ_CP042582_1_714560_713142 or NZ_CP042582_1_716219_714801 or NZ_CP042582_1_722218_720725 or NZ_CP042582_1_957143_958567 | -
rxn01710_c0: Propane-1,3-diol:NAD+ 1-oxidoreductase | H+ + NADH + Propanal <=> NAD + Optal | cytosol | 1.1.1.1 | NZ_CP042582_1_1403109_1404215 | -
rxn01715_c0: Tyramine:oxygen oxidoreductase(deaminating)(flavin-containing) | H2O + O2 + Tyramine => H2O2 + NH3 + 4-Hydroxyphenylacetaldehyde | cytosol | 1.4.3.4, 1.4.3.9 | - | -
rxn02996_c0: 4-Hydroxyphenylethanol:NAD+ oxidoreductase | NAD + Tyrosol <=> H+ + NADH + 4-Hydroxyphenylacetaldehyde | cytosol | 1.1.1.1 | NZ_CP042582_1_1403109_1404215 | -
rxn01833_c0: Aminoacetone:oxygen oxidoreductase(deaminating)(flavin-containing) | H2O + O2 + Aminoacetone => H2O2 + NH3 + 2-Oxopropanal | cytosol | 1.4.3.4, 1.4.3.9 | - | -
rxn01836_c0: 4-[(1R)-2-Amino-1-hydroxyethyl]-1,2-benzenediol:oxygen oxidoreductase(deaminating)(flavin-containing) | H2O + O2 + Arterenol => H2O2 + NH3 + 3,4-Dihydroxymandelaldehyde | cytosol | 1.4.3.4, 1.4.3.9 | - | -
rxn01851_c0: 4-aminobutanal:NAD+ 1-oxidoreductase | H2O + NAD + 4-Aminobutanal => 2 H+ + NADH + GABA | cytosol | 1.2.1.3, 1.1.1.70 | NZ_CP042582_1_1089426_1090826 or NZ_CP042582_1_1453657_1452206 or NZ_CP042582_1_1991488_1992942 or NZ_CP042582_1_2425901_2427379 or NZ_CP042582_1_2951513_2950020 or NZ_CP042582_1_2965602_2967047 or NZ_CP042582_1_3060313_3058838 or NZ_CP042582_1_3361467_3360052 or NZ_CP042582_1_4032050_4030602 or NZ_CP042582_1_4076537_4075089 or NZ_CP042582_1_5062143_5063585 or NZ_CP042582_1_5118402_5119871 or NZ_CP042582_1_5355824_5357293 or NZ_CP042582_1_714560_713142 or NZ_CP042582_1_716219_714801 or NZ_CP042582_1_722173_720722 or NZ_CP042582_1_957143_958567 | -
rxn01902_c0: Phenylethylalcohol:NAD+ oxidoreductase | NAD + 2-phenylethanol <=> H+ + NADH + alpha-Tolualdehyde | cytosol | 1.1.1.1 | NZ_CP042582_1_1403109_1404215 | -
rxn01903_c0: Phenethylamine:oxygen oxidoreductase (deaminating) | H2O + O2 + Phenethylamine => H2O2 + NH3 + alpha-Tolualdehyde | cytosol | 1.4.3.4, 1.4.3.9 | - | -
rxn02081_c0: 5-Hydroxytryptamine:oxygen oxidoreductase(deaminating)(flavin-containing) | H2O + O2 + Serotonin => H2O2 + NH3 + 5-Hydroxyindoleacetaldehyde | cytosol | 1.4.3.4, 1.4.3.9 | - | -
rxn03354_c0: 5-Hydroxyindoleacetaldehyde:NAD+ oxidoreductase | H2O + NAD + 5-Hydroxyindoleacetaldehyde <=> 2 H+ + NADH + 5-Hydroxyindoleacetate | cytosol | 1.2.1.3, 1.1.1.70 | NZ_CP042582_1_1089426_1090826 or NZ_CP042582_1_1453657_1452206 or NZ_CP042582_1_1991488_1992942 or NZ_CP042582_1_2425901_2427379 or NZ_CP042582_1_2951513_2950020 or NZ_CP042582_1_2965602_2967047 or NZ_CP042582_1_3060313_3058838 or NZ_CP042582_1_3361467_3360052 or NZ_CP042582_1_4032050_4030602 or NZ_CP042582_1_4076537_4075089 or NZ_CP042582_1_5062143_5063585 or NZ_CP042582_1_5118402_5119871 or NZ_CP042582_1_5355824_5357293 or NZ_CP042582_1_714560_713142 or NZ_CP042582_1_716219_714801 or NZ_CP042582_1_722218_720725 or NZ_CP042582_1_957143_958567 | -
rxn02106_c0: 2-Propyn-1-al:NAD+ oxidoreductase | H2O + NAD + 2-Propyn-1-al <=> 2 H+ + NADH + Propynoate | cytosol | 1.2.1.3, 1.1.1.70 | NZ_CP042582_1_1089426_1090826 or NZ_CP042582_1_1453657_1452206 or NZ_CP042582_1_1991488_1992942 or NZ_CP042582_1_2425901_2427379 or NZ_CP042582_1_2951513_2950020 or NZ_CP042582_1_2965602_2967047 or NZ_CP042582_1_3060313_3058838 or NZ_CP042582_1_3361467_3360052 or NZ_CP042582_1_4032050_4030602 or NZ_CP042582_1_4076537_4075089 or NZ_CP042582_1_5062143_5063585 or NZ_CP042582_1_5118402_5119871 or NZ_CP042582_1_5355824_5357293 or NZ_CP042582_1_714560_713142 or NZ_CP042582_1_716219_714801 or NZ_CP042582_1_722218_720725 or NZ_CP042582_1_957143_958567 | -
rxn02122_c0: D-Glucuronolactone:NAD+ oxidoreductase | 2 H2O + NAD + Glucurone => 3 H+ + NADH + D-Glucarate | cytosol | 1.2.1.3, 1.1.1.70 | NZ_CP042582_1_1089426_1090826 or NZ_CP042582_1_1453657_1452206 or NZ_CP042582_1_1991488_1992942 or NZ_CP042582_1_2425901_2427379 or NZ_CP042582_1_2951513_2950020 or NZ_CP042582_1_2965602_2967047 or NZ_CP042582_1_3060313_3058838 or NZ_CP042582_1_3361467_3360052 or NZ_CP042582_1_4032050_4030602 or NZ_CP042582_1_4076537_4075089 or NZ_CP042582_1_5062143_5063585 or NZ_CP042582_1_5118402_5119871 or NZ_CP042582_1_5355824_5357293 or NZ_CP042582_1_714560_713142 or NZ_CP042582_1_716219_714801 or NZ_CP042582_1_722218_720725 or NZ_CP042582_1_957143_958567 | -
rxn02350_c0: 4-Trimethylammoniobutanal:NAD+ 1-oxidoreductase | H2O + NAD + 4-Trimethylammoniobutanal <=> 2 H+ + NADH + gamma-butyrobetaine | cytosol | 1.2.1.3, 1.1.1.70 | NZ_CP042582_1_1089426_1090826 or NZ_CP042582_1_1453657_1452206 or NZ_CP042582_1_1991479_1992948 or NZ_CP042582_1_2425901_2427379 or NZ_CP042582_1_2951513_2950020 or NZ_CP042582_1_2965629_2967080 or NZ_CP042582_1_3060313_3058838 or NZ_CP042582_1_3361467_3360052 or NZ_CP042582_1_4032008_4030599 or NZ_CP042582_1_4076537_4075089 or NZ_CP042582_1_4664108_4662582 or NZ_CP042582_1_5062143_5063585 or NZ_CP042582_1_5118414_5119880 or NZ_CP042582_1_5321901_5320552 or NZ_CP042582_1_5355824_5357293 or NZ_CP042582_1_714560_713142 or NZ_CP042582_1_716219_714801 or NZ_CP042582_1_722155_720719 or NZ_CP042582_1_957143_958567 | -
rxn02729_c0: (S)-Methylmalonate semialdehyde:NAD+ oxidoreductase | H2O + NAD + 3-Oxo-2-methylpropanoate <=> 2 H+ + NADH + Methylmalonate | cytosol | 1.2.1.3, 1.1.1.70 | NZ_CP042582_1_1089426_1090826 or NZ_CP042582_1_1453657_1452206 or NZ_CP042582_1_1991488_1992942 or NZ_CP042582_1_2425901_2427379 or NZ_CP042582_1_2951513_2950020 or NZ_CP042582_1_2965602_2967047 or NZ_CP042582_1_3060313_3058838 or NZ_CP042582_1_3361467_3360052 or NZ_CP042582_1_4032050_4030602 or NZ_CP042582_1_4076537_4075089 or NZ_CP042582_1_5062143_5063585 or NZ_CP042582_1_5118402_5119871 or NZ_CP042582_1_5355824_5357293 or NZ_CP042582_1_714560_713142 or NZ_CP042582_1_716219_714801 or NZ_CP042582_1_722218_720725 or NZ_CP042582_1_957143_958567 | -
rxn02826_c0: N-Acetylputrescine:oxygen oxidoreductase(deaminating)(flavin-containing) | H2O + O2 + N-Acetylputrescine => H2O2 + NH3 + N4-Acetylaminobutanal | cytosol | 1.4.3.4, 1.4.3.9 | - | -
rxn03423_c0: N4-Acetylaminobutanal:NAD+ oxidoreductase | H2O + NAD + N4-Acetylaminobutanal <=> 2 H+ + NADH + 4-Acetamidobutanoate | cytosol | 1.2.1.3, 1.1.1.70 | NZ_CP042582_1_1089426_1090826 or NZ_CP042582_1_1453657_1452206 or NZ_CP042582_1_1991488_1992942 or NZ_CP042582_1_2425901_2427379 or NZ_CP042582_1_2951513_2950020 or NZ_CP042582_1_2965602_2967047 or NZ_CP042582_1_3060313_3058838 or NZ_CP042582_1_3361467_3360052 or NZ_CP042582_1_4032050_4030602 or NZ_CP042582_1_4076537_4075089 or NZ_CP042582_1_5062143_5063585 or NZ_CP042582_1_5118402_5119871 or NZ_CP042582_1_5355824_5357293 or NZ_CP042582_1_714560_713142 or NZ_CP042582_1_716219_714801 or NZ_CP042582_1_722218_720725 or NZ_CP042582_1_957143_958567 | -
rxn02853_c0: Imidazole acetaldehyde:NAD+ oxidoreductase | H2O + NAD + Imidazole acetaldehyde <=> 2 H+ + NADH + 4-Imidazoleacetate | cytosol | 1.2.1.3, 1.1.1.70 | NZ_CP042582_1_1089426_1090826 or NZ_CP042582_1_1453657_1452206 or NZ_CP042582_1_1991488_1992942 or NZ_CP042582_1_2425901_2427379 or NZ_CP042582_1_2951513_2950020 or NZ_CP042582_1_2965602_2967047 or NZ_CP042582_1_3060313_3058838 or NZ_CP042582_1_3361467_3360052 or NZ_CP042582_1_4032050_4030602 or NZ_CP042582_1_4076537_4075089 or NZ_CP042582_1_5062143_5063585 or NZ_CP042582_1_5118402_5119871 or NZ_CP042582_1_5355824_5357293 or NZ_CP042582_1_714560_713142 or NZ_CP042582_1_716219_714801 or NZ_CP042582_1_722218_720725 or NZ_CP042582_1_957143_958567 | -
rxn02993_c0: 4-(2-Aminoethyl)-1,2-benzenediol:oxygen oxidoreductase(deaminating)(flavin-containing) | H2O + O2 + Dopamine => H2O2 + NH3 + Protocatechuatealdehyde | cytosol | 1.4.3.4, 1.4.3.9 | - | -
rxn02364_c0: 3,4-Dihydroxyphenylacetaldehyde:NAD+ oxidoreductase | H2O + NAD + Protocatechuatealdehyde <=> 2 H+ + NADH + Homoprotocatechuate | cytosol | 1.2.1.29 | NZ_CP042582_1_1089414_1090832 or NZ_CP042582_1_1453657_1452206 or NZ_CP042582_1_1991479_1992948 or NZ_CP042582_1_2425892_2427355 or NZ_CP042582_1_2951513_2950020 or NZ_CP042582_1_2965602_2967047 or NZ_CP042582_1_3060313_3058838 or NZ_CP042582_1_3361473_3360076 or NZ_CP042582_1_4032008_4030599 or NZ_CP042582_1_4076537_4075089 or NZ_CP042582_1_4664084_4662636 or NZ_CP042582_1_5062101_5063570 or NZ_CP042582_1_5118414_5119880 or NZ_CP042582_1_5355824_5357293 or NZ_CP042582_1_714560_713142 or NZ_CP042582_1_716219_714801 or NZ_CP042582_1_722167_720719 or NZ_CP042582_1_957101_958552 | -
rxn03195_c0: N-Methylhistamine:oxygen oxidoreductase (deaminating) (copper-containing) | H2O + O2 + 3-Methylhistamine => H2O2 + NH3 + Methylimidazoleacetaldehyde | cytosol | 1.4.3.4, 1.4.3.9 | - | -
rxn03282_c0: rxn03282 | NAD + 5beta-Cholestane-3alpha,7alpha,26-triol <=> H+ + NADH + 3alpha,7alpha-Dihydroxy-5beta-cholestan-26-al | cytosol | 1.1.1.1 | NZ_CP042582_1_1403109_1404215 | -
rxn03106_c0: 3alpha,7alpha-Dihydroxy-5beta-cholestan-26-al:NAD+ oxidoreductase | H2O + NAD + 3alpha,7alpha-Dihydroxy-5beta-cholestan-26-al <=> 2 H+ + NADH + 3alpha,7alpha-Dihydroxy-5beta-cholestanate | cytosol | 1.2.1.3, 1.1.1.70 | NZ_CP042582_1_1089426_1090826 or NZ_CP042582_1_1453657_1452206 or NZ_CP042582_1_1991488_1992942 or NZ_CP042582_1_2425901_2427379 or NZ_CP042582_1_2951513_2950020 or NZ_CP042582_1_2965602_2967047 or NZ_CP042582_1_3060313_3058838 or NZ_CP042582_1_3361467_3360052 or NZ_CP042582_1_4032050_4030602 or NZ_CP042582_1_4076537_4075089 or NZ_CP042582_1_5062143_5063585 or NZ_CP042582_1_5118402_5119871 or NZ_CP042582_1_5355824_5357293 or NZ_CP042582_1_714560_713142 or NZ_CP042582_1_716219_714801 or NZ_CP042582_1_722218_720725 or NZ_CP042582_1_957143_958567 | -
rxn03358_c0: 3-Hydroxykynurenamine:oxygen oxidoreductase(deaminating)(flavin-containing) | O2 + 3-Hydroxykynurenamine => H2O2 + NH3 + Quinoline-4,8-diol | cytosol | 1.4.3.4, 1.4.3.9 | - | -
rxn03359_c0: 5-Hydroxykynurenamine:oxygen oxidoreductase(deaminating)(flavin-containing) | O2 + 5-Hydroxykynurenamine => H2O2 + NH3 + Quinoline-4,6-diol | cytosol | 1.4.3.4, 1.4.3.9 | - | -
rxn03598_c0: Chloroacetaldehyde:NAD+ oxidoreductase | H2O + NAD + 2-Chloroethanal <=> 2 H+ + NADH + Chloroacetic acid | cytosol | 1.2.1.3, 1.1.1.70 | NZ_CP042582_1_1089426_1090826 or NZ_CP042582_1_1453657_1452206 or NZ_CP042582_1_1991488_1992942 or NZ_CP042582_1_2425901_2427379 or NZ_CP042582_1_2951513_2950020 or NZ_CP042582_1_2965602_2967047 or NZ_CP042582_1_3060313_3058838 or NZ_CP042582_1_3361467_3360052 or NZ_CP042582_1_4032050_4030602 or NZ_CP042582_1_4076537_4075089 or NZ_CP042582_1_5062143_5063585 or NZ_CP042582_1_5118402_5119871 or NZ_CP042582_1_5355824_5357293 or NZ_CP042582_1_714560_713142 or NZ_CP042582_1_716219_714801 or NZ_CP042582_1_722218_720725 or NZ_CP042582_1_957143_958567 | -
rxn03955_c0: 3-Methylbutanol:NAD(P) oxidoreductase | NAD + Isoamyl alcohol <=> H+ + NADH + 3-Methylbutanal | cytosol | 1.1.1.1 | NZ_CP042582_1_1403109_1404215 | -
rxn04234_c0: Aldehyde:NAD+ oxidoreductase | H2O + NAD + Perillaldehyde <=> 2 H+ + NADH + Perillic acid | cytosol | 1.2.1.3, 1.1.1.70 | NZ_CP042582_1_1089426_1090826 or NZ_CP042582_1_1453657_1452206 or NZ_CP042582_1_1991488_1992942 or NZ_CP042582_1_2425901_2427379 or NZ_CP042582_1_2951513_2950020 or NZ_CP042582_1_2965602_2967047 or NZ_CP042582_1_3060313_3058838 or NZ_CP042582_1_3361467_3360052 or NZ_CP042582_1_4032050_4030602 or NZ_CP042582_1_4076537_4075089 or NZ_CP042582_1_5062143_5063585 or NZ_CP042582_1_5118402_5119871 or NZ_CP042582_1_5355824_5357293 or NZ_CP042582_1_714560_713142 or NZ_CP042582_1_716219_714801 or NZ_CP042582_1_722218_720725 or NZ_CP042582_1_957143_958567 | -
rxn04726_c0: 1-hydroxymethylnaphthalene:NAD+ oxidoreductase | NAD + 1-Naphthalenemethanol <=> H+ + NADH + 1-Naphthaldehyde | cytosol | 1.1.1.1 | NZ_CP042582_1_1403109_1404215 | -
rxn04736_c0: (2-naphthyl)methanol:NAD+ oxidoreductase | NAD + (2-Naphthyl)methanol <=> H+ + NADH + 2-Naphthaldehyde | cytosol | 1.1.1.1 | NZ_CP042582_1_1403109_1404215 | -
rxn04908_c0: Trichloroethanol:NAD+ oxidoreductase | H+ + NADH + Chloral hydrate => H2O + NAD + Trichloroethanol | cytosol | 1.1.1.1 | NZ_CP042582_1_1403109_1404215 | -
rxn09975_c0: 1-octanal dehydrogenase (NAD+) | H2O + NAD + octanal <=> 2 H+ + NADH + octanoate | cytosol | 1.2.1.3, 1.1.1.70 | NZ_CP042582_1_1089426_1090826 or NZ_CP042582_1_1453657_1452206 or NZ_CP042582_1_1991488_1992942 or NZ_CP042582_1_2425901_2427379 or NZ_CP042582_1_2951513_2950020 or NZ_CP042582_1_2965602_2967047 or NZ_CP042582_1_3060313_3058838 or NZ_CP042582_1_3361467_3360052 or NZ_CP042582_1_4032050_4030602 or NZ_CP042582_1_4076537_4075089 or NZ_CP042582_1_5062143_5063585 or NZ_CP042582_1_5118402_5119871 or NZ_CP042582_1_5355824_5357293 or NZ_CP042582_1_714560_713142 or NZ_CP042582_1_716219_714801 or NZ_CP042582_1_722218_720725 or NZ_CP042582_1_957143_958567 | -
rxn19124_c0: fatty aldehyde dehydrogenase | H2O + NAD + 1-Octanal <=> 2 H+ + NADH + octanoate | cytosol | 1.2.1.3, 1.1.1.70 | NZ_CP042582_1_1089426_1090826 or NZ_CP042582_1_1453657_1452206 or NZ_CP042582_1_1991488_1992942 or NZ_CP042582_1_2425901_2427379 or NZ_CP042582_1_2951513_2950020 or NZ_CP042582_1_2965602_2967047 or NZ_CP042582_1_3060313_3058838 or NZ_CP042582_1_3361467_3360052 or NZ_CP042582_1_4032050_4030602 or NZ_CP042582_1_4076537_4075089 or NZ_CP042582_1_5062143_5063585 or NZ_CP042582_1_5118402_5119871 or NZ_CP042582_1_5355824_5357293 or NZ_CP042582_1_714560_713142 or NZ_CP042582_1_716219_714801 or NZ_CP042582_1_722218_720725 or NZ_CP042582_1_957143_958567 | -
rxn11809_c0: alcophosphamide:NAD+ oxidoreductase | H+ + NADH + Aldophosphamide <=> NAD + Alcophosphamide | cytosol | 1.1.1.1 | NZ_CP042582_1_1403109_1404215 | -
rxn11834_c0: 2-phenyl-1,3-propanediol monocarbamate:NAD+ oxidoreductase | NAD + 2-Phenyl-1,3-propanediol monocarbamate <=> H+ + NADH + 3-Carbamoyl-2-phenylpropionaldehyde | cytosol | 1.1.1.1 | NZ_CP042582_1_1403109_1404215 | -
rxn11838_c0: 4-hydroxy-5-phenyltetrahydro-1,3-oxazin-2-one:NAD+ oxidoreductase | NAD + 4-Hydroxy-5-phenyltetrahydro-1,3-oxazin-2-one <=> H+ + NADH + 5-Phenyl-1,3-oxazinane-2,4-dione | cytosol | 1.1.1.1 | NZ_CP042582_1_1403109_1404215 | -
rxn11875_c0: didemethylcitalopram:oxygen oxidoreductase(deaminating)(flavin-containing) | H2O + O2 + Didemethylcitalopram => H2O2 + NH3 + Citalopram aldehyde | cytosol | 1.4.3.4, 1.4.3.9 | - | -
rxn12038_c0: Citalopram:oxygen oxidoreductase(deaminating)(flavin-containing) | H2O + O2 + Citalopram => H2O2 + (CH3)2NH + Citalopram aldehyde | cytosol | 1.4.3.4, 1.4.3.9 | - | -
rxn12039_c0: Demethylcitalopram:oxygen oxidoreductase(deaminating)(flavin-containing) | H2O + O2 + Demethylcitalopram => H2O2 + Methanamine + Citalopram aldehyde | cytosol | 1.4.3.4, 1.4.3.9 | - | -
rxn14054_c0: trans-3-Chloro-2-propene-1-ol:NAD+ oxidoreductase | NAD + trans-3-Chloro-2-propene-1-ol <=> H+ + NADH + 3-Chloroallyl aldehyde | cytosol | 1.1.1.1 | NZ_CP042582_1_1403109_1404215 | -
rxn14089_c0: cis-3-Chloro-2-propene-1-ol:NAD+ oxidoreductase | NAD + cis-3-Chloro-2-propene-1-ol <=> H+ + NADH + cis-3-Chloroallyl aldehyde | cytosol | 1.1.1.1 | NZ_CP042582_1_1403109_1404215 | -
rxn33160_c0: 3-Butyn-1-al:NAD+ oxidoreductase | H2O + NAD + 3-Butyn-1-al <=> 2 H+ + NADH + 3-Butynoate | cytosol | 1.2.1.3, 1.1.1.70 | NZ_CP042582_1_1089426_1090826 or NZ_CP042582_1_1453657_1452206 or NZ_CP042582_1_1991488_1992942 or NZ_CP042582_1_2425901_2427379 or NZ_CP042582_1_2951513_2950020 or NZ_CP042582_1_2965602_2967047 or NZ_CP042582_1_3060313_3058838 or NZ_CP042582_1_3361467_3360052 or NZ_CP042582_1_4032050_4030602 or NZ_CP042582_1_4076537_4075089 or NZ_CP042582_1_5062143_5063585 or NZ_CP042582_1_5118402_5119871 or NZ_CP042582_1_5355824_5357293 or NZ_CP042582_1_714560_713142 or NZ_CP042582_1_716219_714801 or NZ_CP042582_1_722218_720725 or NZ_CP042582_1_957143_958567 | -

Genes: NZ_CP042582_1_1089426_1090826, NZ_CP042582_1_1453657_1452206, NZ_CP042582_1_1991467_1992936, NZ_CP042582_1_2425901_2427379, NZ_CP042582_1_2951513_2950020, NZ_CP042582_1_2965611_2967056, NZ_CP042582_1_3060313_3058838, NZ_CP042582_1_3361467_3360052, NZ_CP042582_1_4032041_4030596, NZ_CP042582_1_4076537_4075089, NZ_CP042582_1_4664060_4662630, NZ_CP042582_1_5062101_5063570, NZ_CP042582_1_5118402_5119871, NZ_CP042582_1_5321952_5320549, NZ_CP042582_1_5355824_5357293, NZ_CP042582_1_714560_713142, NZ_CP042582_1_716219_714801, NZ_CP042582_1_722173_720722, NZ_CP042582_1_957143_958567, NZ_CP042582_1_1991479_1992948, NZ_CP042582_1_2965782_2967065, NZ_CP042582_1_3361473_3360076, NZ_CP042582_1_4032050_4030602, NZ_CP042582_1_5118414_5119880, NZ_CP042582_1_722167_720719, NZ_CP042582_1_957101_958552, NZ_CP042582_1_1403109_1404215, NZ_CP042582_1_2965602_2967047, NZ_CP042582_1_4538686_4539510, NZ_CP042582_1_4682220_4681402, NZ_CP042582_1_1991488_1992942, NZ_CP042582_1_5062143_5063585, NZ_CP042582_1_722218_720725, NZ_CP042582_1_2965629_2967080, NZ_CP042582_1_4032008_4030599, NZ_CP042582_1_4664108_4662582, NZ_CP042582_1_5321901_5320552, NZ_CP042582_1_722155_720719, NZ_CP042582_1_1089414_1090832, NZ_CP042582_1_2425892_2427355, NZ_CP042582_1_4664084_4662636